Organism: Martelella alba. Proteins placed by automatic annotation (unreviewed entries).

Member: D-alanine--D-alanine ligase (EC 6.3.2.4). Genes: ddl (FJU08_19045, A0A506U7F4), ddl (FJU08_03275, A0A506UJS1)
  2 D-alanine + ATP = D-alanyl-D-alanine + ADP + phosphate + H(+) [RHEA:11224]
Member: UDP-N-acetylmuramate dehydrogenase (EC 1.3.1.98). Genes: murB (FJU08_18935, A0A506U7D5), murB (FJU08_03280, A0A506UJV5)
  UDP-N-acetyl-alpha-D-muramate + NADP(+) = UDP-N-acetyl-3-O-(1-carboxyvinyl)-alpha-D-glucosamine + NADPH + H(+) [RHEA:12248]
Member: glutamate racemase (EC 5.1.1.3). Genes: murI (FJU08_01030, A0A506UIP5)
  L-glutamate = D-glutamate [RHEA:12813]
Member: UDP-N-acetylmuramoyl-L-alanine--D-glutamate ligase (EC 6.3.2.9). Genes: murD (FJU08_03300, A0A506UJX6)
  UDP-N-acetyl-alpha-D-muramoyl-L-alanine + D-glutamate + ATP = UDP-N-acetyl-alpha-D-muramoyl-L-alanyl-D-glutamate + ADP + phosphate + H(+) [RHEA:16429]
Member: UDP-N-acetylglucosamine 1-carboxyvinyltransferase (EC 2.5.1.7). Genes: murA (FJU08_03975, A0A506UER0)
  phosphoenolpyruvate + UDP-N-acetyl-alpha-D-glucosamine = UDP-N-acetyl-3-O-(1-carboxyvinyl)-alpha-D-glucosamine + phosphate [RHEA:18681]
Member: UDP-N-acetylmuramate--L-alanine ligase (EC 6.3.2.8). Genes: murC (FJU08_03285, A0A506UJU3)
  UDP-N-acetyl-alpha-D-muramate + L-alanine + ATP = UDP-N-acetyl-alpha-D-muramoyl-L-alanine + ADP + phosphate + H(+) [RHEA:23372]
Member: UDP-N-acetylmuramoyl-L-alanyl-D-glutamate--2,6-diaminopimelate ligase (EC 6.3.2.13). Genes: murE (FJU08_03315, A0A506UJW2)
  UDP-N-acetyl-alpha-D-muramoyl-L-alanyl-D-glutamate + meso-2,6-diaminopimelate + ATP = UDP-N-acetyl-alpha-D-muramoyl-L-alanyl-gamma-D-glutamyl-meso-2,6-diaminopimelate + ADP + phosphate + H(+) [RHEA:23676]
Member: peptidoglycan glycosyltransferase (EC 2.4.99.28). Genes: mtgA (FJU08_05975, A0A506UFY1), FJU08_04910 (A0A506UG45), FJU08_03395 (A0A506UKC4)
  [GlcNAc-(1->4)-Mur2Ac(oyl-L-Ala-gamma-D-Glu-L-Lys-D-Ala-D-Ala)](n)-di-trans,octa-cis-undecaprenyl diphosphate + beta-D-GlcNAc-(1->4)-Mur2Ac(oyl-L-Ala-gamma-D-Glu-L-Lys-D-Ala-D-Ala)-di-trans,octa-cis-undecaprenyl diphosphate = [GlcNAc-(1->4)-Mur2Ac(oyl-L-Ala-gamma-D-Glu-L-Lys-D-Ala-D-Ala)](n+1)-di-trans,octa-cis-undecaprenyl diphosphate + di-trans,octa-cis-undecaprenyl diphosphate + H(+) [RHEA:23708]
Member: UDP-N-acetylmuramoyl-tripeptide--D-alanyl-D-alanine ligase (EC 6.3.2.10). Genes: murF (FJU08_03310, A0A506UJT4)
  D-alanyl-D-alanine + UDP-N-acetyl-alpha-D-muramoyl-L-alanyl-gamma-D-glutamyl-meso-2,6-diaminopimelate + ATP = UDP-N-acetyl-alpha-D-muramoyl-L-alanyl-gamma-D-glutamyl-meso-2,6-diaminopimeloyl-D-alanyl-D-alanine + ADP + phosphate + H(+) [RHEA:28374]
Member: phospho-N-acetylmuramoyl-pentapeptide-transferase (EC 2.7.8.13). Genes: mraY (FJU08_03305, A0A506UK03)
  UDP-N-acetyl-alpha-D-muramoyl-L-alanyl-gamma-D-glutamyl-meso-2,6-diaminopimeloyl-D-alanyl-D-alanine + di-trans,octa-cis-undecaprenyl phosphate = di-trans,octa-cis-undecaprenyl diphospho-N-acetyl-alpha-D-muramoyl-L-alanyl-D-glutamyl-meso-2,6-diaminopimeloyl-D-alanyl-D-alanine + UMP [RHEA:28386]
Member: undecaprenyldiphospho-muramoylpentapeptide beta-N-acetylglucosaminyltransferase (EC 2.4.1.227). Genes: murG (FJU08_03290, A0A506UJU6)
  di-trans,octa-cis-undecaprenyl diphospho-N-acetyl-alpha-D-muramoyl-L-alanyl-D-glutamyl-meso-2,6-diaminopimeloyl-D-alanyl-D-alanine + UDP-N-acetyl-alpha-D-glucosamine = di-trans,octa-cis-undecaprenyl diphospho-[N-acetyl-alpha-D-glucosaminyl-(1->4)]-N-acetyl-alpha-D-muramoyl-L-alanyl-D-glutamyl-meso-2,6-diaminopimeloyl-D-alanyl-D-alanine + UDP + H(+) [RHEA:31227]
Other members. Genes: FJU08_18615 (A0A506U3Z9), FJU08_16545 (A0A506U4P3), FJU08_13170 (A0A506U5X0), FJU08_13550 (A0A506U8J4), murJ (FJU08_12420, A0A506UAJ3), FJU08_13390 (A0A506UB52), FJU08_03635 (A0A506UG49), FJU08_01920 (A0A506UJ39)

Pathway: peptidoglycan biosynthesis (cell wall biogenesis) in Martelella alba.
